Organism: Aspergillus eucalypticola CBS 122712. Proteins placed by automatic annotation (unreviewed entries).

Sub-pathway: L-alanine and anthranilate from L-kynurenine
Step 1 of 1: kynureninase (EC 3.7.1.3). Genes: BNA5 (BO83DRAFT_315427, A0A317V8W4), BNA5 (BO83DRAFT_438607, A0A317VAX5)
  3-hydroxy-L-kynurenine + H2O = 3-hydroxyanthranilate + L-alanine + H(+) [RHEA:25143]
  L-kynurenine + H2O = anthranilate + L-alanine + H(+) [RHEA:16813]

Pathway: L-kynurenine degradation (amino-acid degradation) in Aspergillus eucalypticola CBS 122712.
